Organism: Alcanivorax borkumensis SK2. Proteins placed by automatic annotation (unreviewed entries).

Member: lipid IVA 3-deoxy-D-manno-octulosonic acid transferase (EC 2.4.99.12). Genes: waaA (ABO_2501, Q0VLJ9)
  lipid IVA (E. coli) + CMP-3-deoxy-beta-D-manno-octulosonate = alpha-Kdo-(2->6)-lipid IVA (E. coli) + CMP + H(+) [RHEA:28066]
Other members. Genes: waaP2 (ABO_2296, Q0VM54)

Pathway: LPS core biosynthesis (bacterial outer membrane biogenesis) in Alcanivorax borkumensis SK2.
